Dimethylallyl diphosphate biosynthesis in Alicyclobacillus hesperidum

Class: Isoprenoid biosynthesis. Proteins placed by automatic annotation (unreviewed entries).

Sub-pathway: dimethylallyl diphosphate from (2E)-4-hydroxy-3-methylbutenyl diphosphate
Step 1 of 1: 4-hydroxy-3-methylbut-2-enyl diphosphate reductase (EC 1.17.7.4). Genes: ispH (SAMN04489725_102212, A0A1H2R9D8), ispH (SAMN04489725_10369, A0A1H2RNC3)
  dimethylallyl diphosphate + 2 oxidized [2Fe-2S]-[ferredoxin] + H2O = (2E)-4-hydroxy-3-methylbut-2-enyl diphosphate + 2 reduced [2Fe-2S]-[ferredoxin] + 2 H(+) [RHEA:24825]
  isopentenyl diphosphate + 2 oxidized [2Fe-2S]-[ferredoxin] + H2O = (2E)-4-hydroxy-3-methylbut-2-enyl diphosphate + 2 reduced [2Fe-2S]-[ferredoxin] + 2 H(+) [RHEA:24488]
